Sphingolipid metabolism - Niallia tiangongensis
KEGG pathway ntgc00600
Organism: Niallia tiangongensis (Prokaryotes > Bacteria > Bacilli > Niallia)
The steps and any description are KEGG's general ones. This genome's genes are matched to them by orthology.
Class: Metabolism > Lipid metabolism

Reactions:
Digalactosylceramide => Galactosylceramide. Digalactosylceramide + H2O <=> Galactosylceramide + D-Galactose (R04019, EC 3.2.1.22). Catalysed by alpha-galactosidase: AB3U99_11870; alpha-galactosidase: AB3U99_18410, AB3U99_18445, AB3U99_20475.
Lactosylceramide => Glucosylceramide. Lactosylceramide + H2O <=> Glucosylceramide + D-Galactose (R03355, EC 3.2.1.23). Catalysed by beta-galactosidase: AB3U99_05475, AB3U99_07580, AB3U99_18780.
alpha-D-Galactosyl-(1->4)-beta-D-galactosyl-(1->4)-beta-D-glucosyl-(1<->1)-ceramide => Lactosylceramide. alpha-D-Galactosyl-(1->4)-beta-D-galactosyl-(1->4)-beta-D-glucosyl-(1<->1)-ceramide + H2O <=> D-Galactose + Lactosylceramide (R03618, EC 3.2.1.22). Catalysed by alpha-galactosidase: AB3U99_11870; alpha-galactosidase: AB3U99_18410, AB3U99_18445, AB3U99_20475.
